EMBL GEMs Mycobacterium senuense DSM 44999: Lysine metabolism
Organism: Mycobacterium senuense DSM 44999
6 reactions and 4 genes.
The model file names no subsystems; reactions are grouped by the subsystem or pathway that their identifiers have in BiGG, VMH, KEGG or MetaCyc, so a group may be only a fragment of its pathway.

1. Lysine oxygenase, EC 1.13.12.2
   L-Lysine + O2 -> CO2 + H+ + H2O + 5-Aminopentanamide  (cytosol)

2. APENTAMAH, EC 3.5.1.30
   H2O + 5-Aminopentanamide -> 5-Aminopentanoate + Ammonia  (cytosol)

3. 5-aminopentanoate:2-oxoglutarate aminotransferase, EC 2.6.1.48
   2-Oxoglutarate + 5-Aminopentanoate <-> L-Glutamate + 5-Oxopentanoate  (cytosol)

4. Glutarate-semialdehyde:NAD+ oxidoreductase, EC 1.2.1.20
   H2O + NAD+ + 5-Oxopentanoate -> 2 H+ + NADH + Glutarate  (cytosol)
   Genes: WP_005138711.1 or WP_085084946.1

5. Glutaryl-CoA synthetase, EC 6.2.1.6
   ATP + CoA + Glutarate -> ADP + Phosphate + Glutaryl-CoA  (cytosol)

6. Glutaryl-CoA dehydrogenase (citosol), EC 1.3.99.7
   FAD + H+ + Glutaryl-CoA -> Crotonoyl-CoA + CO2 + FADH2  (cytosol)
   Genes: WP_085081759.1 or WP_085084189.1